Cell cycle organisation > cytokinesis > preprophase microtubule organization
Lactuca sativa, MapMan bin assignment (PLAZA 5.0)

Identifier: 13.4.1
Parent bin: Cell cycle organisation > cytokinesis
Child terms with annotated genes: Cell cycle organisation > cytokinesis > preprophase microtubule organization > microtubule-associated protein (MOR1) (3); Cell cycle organisation > cytokinesis > preprophase microtubule organization > TON1-TRM-PP2A (TTP) preprophase band formation complex (21); Cell cycle organisation > cytokinesis > preprophase microtubule organization > mitosis division plane protein (TAN1) (1); Cell cycle organisation > cytokinesis > preprophase microtubule organization > microtubule orientation regulator (CLASP) (2); Cell cycle organisation > cytokinesis > preprophase microtubule organization > microtubule orientation-stabilizing factor (SABRE) (2); Cell cycle organisation > cytokinesis > preprophase microtubule organization > microtubule-based motor protein (Kinesin-14) (3)

Cell cycle organisation > cytokinesis > preprophase microtubule organization > microtubule-associated protein (MOR1) (3):
Lsat_1_v5_gn_6_24900 Lsat_1_v5_gn_7_19361 Lsat_1_v5_gn_7_48800

Cell cycle organisation > cytokinesis > preprophase microtubule organization > TON1-TRM-PP2A (TTP) preprophase band formation complex (21):
Lsat_1_v5_gn_1_14720, Lsat_1_v5_gn_1_89941, Lsat_1_v5_gn_2_115481, Lsat_1_v5_gn_2_54221, Lsat_1_v5_gn_2_7960, Lsat_1_v5_gn_2_89521, Lsat_1_v5_gn_3_27301, Lsat_1_v5_gn_3_50160, Lsat_1_v5_gn_3_59680, Lsat_1_v5_gn_3_96320, Lsat_1_v5_gn_4_172021, Lsat_1_v5_gn_4_18660, Lsat_1_v5_gn_4_41960, Lsat_1_v5_gn_4_8160, Lsat_1_v5_gn_5_22700, Lsat_1_v5_gn_5_52860, Lsat_1_v5_gn_6_52221, Lsat_1_v5_gn_8_160621, Lsat_1_v5_gn_8_161760, Lsat_1_v5_gn_8_21240, Lsat_1_v5_gn_8_38881

Cell cycle organisation > cytokinesis > preprophase microtubule organization > mitosis division plane protein (TAN1) (1):
- Lsat_1_v5_gn_9_123520

Cell cycle organisation > cytokinesis > preprophase microtubule organization > microtubule orientation regulator (CLASP) (2):
Lsat_1_v5_gn_8_90261, Lsat_1_v5_gn_9_11241

Cell cycle organisation > cytokinesis > preprophase microtubule organization > microtubule orientation-stabilizing factor (SABRE) (2):
- Lsat_1_v5_gn_1_1961
- Lsat_1_v5_gn_9_80681

Cell cycle organisation > cytokinesis > preprophase microtubule organization > microtubule-based motor protein (Kinesin-14) (3):
Lsat_1_v5_gn_0_6961 Lsat_1_v5_gn_7_108240 Lsat_1_v5_gn_7_18261
